Transport, extracellular in Salinibacterium amurskyense DSM 16400
Subsystem of AGORA2 Salinibacterium amurskyense DSM 16400, a genome-scale metabolic model of Salinibacterium amurskyense DSM 16400, version 2.01. It holds 115 reactions and 120 genes.

1. 1,2 diacylglycerol transport (extracellular to cytoplasm, n-C18:0)
   1,2-Diacyl-sn-glycerol (dioctadecanoyl, n-C18:0) [extracellular space] => 1,2-Diacyl-sn-glycerol (dioctadecanoyl, n-C18:0) [cytosol]

2. S-Propane-1,2-diol facilitated transport
   (S)-propane-1,2-diol [extracellular space] <=> (S)-propane-1,2-diol [cytosol]

3. meso-2,6-Diaminoheptanedioate transport via proton symport, reversible
   meso-2,6-Diaminoheptanedioate [extracellular space] + proton [extracellular space] <=> meso-2,6-Diaminoheptanedioate [cytosol] + proton [cytosol]

4. N-Acetyl-D-glucosamine transport via PEP:Pyr PTS, EC 2.7.1.69
   N-acetyl-D-glucosamine [extracellular space] + Phosphoenolpyruvate [cytosol] => N-acetyl-D-glucosamine 6-phosphate(2-) [cytosol] + Pyruvate [cytosol]
   Genes: CLV85_RS10375 and unknown genes

5. acetate transporter
   Acetate [extracellular space] <=> Acetate [cytosol]

6. L-alanyl-L-aspartate transport via ABC system
   L-alanyl-L-aspartate [extracellular space] + ATP [cytosol] + Water [cytosol] => ADP [cytosol] + L-alanyl-L-aspartate [cytosol] + proton [cytosol] + hydrogenphosphate [cytosol]
   Genes: (CLV85_RS08650 or CLV85_RS07085) or (CLV85_RS10670 or CLV85_RS06415 or CLV85_RS06915) or (CLV85_RS09155 or CLV85_RS07080) or (CLV85_RS02425 or CLV85_RS09595 or CLV85_RS11370 or CLV85_RS07065) or (CLV85_RS10660 or CLV85_RS11390 or CLV85_RS06425 or CLV85_RS09625)

7. L-alanyl-L-glutamine transport via ABC system
   L-alanyl-L-glutamine [extracellular space] + ATP [cytosol] + Water [cytosol] => ADP [cytosol] + L-alanyl-L-glutamine [cytosol] + proton [cytosol] + hydrogenphosphate [cytosol]
   Genes: (CLV85_RS08650 or CLV85_RS07085) or (CLV85_RS10670 or CLV85_RS06415 or CLV85_RS06915) or (CLV85_RS09155 or CLV85_RS07080) or (CLV85_RS02425 or CLV85_RS11370 or CLV85_RS09595 or CLV85_RS07065) or (CLV85_RS06425 or CLV85_RS10660 or CLV85_RS11390 or CLV85_RS09625)

8. L-alanyl-L-glutamate transport via ABC system
   L-alanyl-L-glutamate [extracellular space] + ATP [cytosol] + Water [cytosol] => ADP [cytosol] + L-alanyl-L-glutamate [cytosol] + proton [cytosol] + hydrogenphosphate [cytosol]
   Genes: (CLV85_RS08650 or CLV85_RS07085) or (CLV85_RS06915 or CLV85_RS06415 or CLV85_RS10670) or (CLV85_RS07080 or CLV85_RS09155) or (CLV85_RS07065 or CLV85_RS11370 or CLV85_RS09595 or CLV85_RS02425) or (CLV85_RS09625 or CLV85_RS10660 or CLV85_RS11390 or CLV85_RS06425)

9. L-alanylglycine transport via ABC system
   L-alanylglycine [extracellular space] + ATP [cytosol] + Water [cytosol] => ADP [cytosol] + L-alanylglycine [cytosol] + proton [cytosol] + hydrogenphosphate [cytosol]
   Genes: (CLV85_RS07085 or CLV85_RS08650) or (CLV85_RS10670 or CLV85_RS06915 or CLV85_RS06415) or (CLV85_RS07080 or CLV85_RS09155) or (CLV85_RS07065 or CLV85_RS09595 or CLV85_RS11370 or CLV85_RS02425) or (CLV85_RS09625 or CLV85_RS11390 or CLV85_RS10660 or CLV85_RS06425)

10. L-alanyl-L-histidine transport via ABC system
   L-alanyl-L-histidine [extracellular space] + ATP [cytosol] + Water [cytosol] => ADP [cytosol] + L-alanyl-L-histidine [cytosol] + proton [cytosol] + hydrogenphosphate [cytosol]
   Genes: (CLV85_RS07085 or CLV85_RS08650) or (CLV85_RS10670 or CLV85_RS06915 or CLV85_RS06415) or (CLV85_RS09155 or CLV85_RS07080) or (CLV85_RS09595 or CLV85_RS11370 or CLV85_RS07065 or CLV85_RS02425) or (CLV85_RS06425 or CLV85_RS11390 or CLV85_RS10660 or CLV85_RS09625)

11. L-alanyl-L-leucine transport via ABC system
   L-alanyl-L-leucine [extracellular space] + ATP [cytosol] + Water [cytosol] => ADP [cytosol] + L-alanyl-L-leucine [cytosol] + proton [cytosol] + hydrogenphosphate [cytosol]
   Genes: (CLV85_RS07085 or CLV85_RS08650) or (CLV85_RS10670 or CLV85_RS06915 or CLV85_RS06415) or (CLV85_RS07080 or CLV85_RS09155) or (CLV85_RS02425 or CLV85_RS09595 or CLV85_RS11370 or CLV85_RS07065) or (CLV85_RS06425 or CLV85_RS11390 or CLV85_RS10660 or CLV85_RS09625)

12. L-alanyl-L-threonine transport via ABC system
   L-alanyl-L-threonine [extracellular space] + ATP [cytosol] + Water [cytosol] => ADP [cytosol] + L-alanyl-L-threonine [cytosol] + proton [cytosol] + hydrogenphosphate [cytosol]
   Genes: (CLV85_RS07085 or CLV85_RS08650) or (CLV85_RS06415 or CLV85_RS06915 or CLV85_RS10670) or (CLV85_RS07080 or CLV85_RS09155) or (CLV85_RS09595 or CLV85_RS11370 or CLV85_RS07065 or CLV85_RS02425) or (CLV85_RS06425 or CLV85_RS11390 or CLV85_RS10660 or CLV85_RS09625)

13. arbutin transport via PEP:Pyr PTS
   Arbutin [extracellular space] + Phosphoenolpyruvate [cytosol] => Arbutin 6-phosphate [cytosol] + Pyruvate [cytosol]
   Genes: unknown gene and CLV85_RS10375 and unknown genes

14. L-arabinose transport via ABC system, EC 3.6.3.17
   L-arabinose [extracellular space] + ATP [cytosol] + Water [cytosol] => ADP [cytosol] + L-arabinose [cytosol] + proton [cytosol] + hydrogenphosphate [cytosol]
   Genes: (unknown gene and CLV85_RS01440 and CLV85_RS01445) or (CLV85_RS09320 or CLV85_RS11930) or CLV85_RS11935 or CLV85_RS11940

15. L-asparagine reversible transport via proton symport
   L-asparagine [extracellular space] + proton [extracellular space] <=> L-asparagine [cytosol] + proton [cytosol]

16. Biotin transport via ABC system
   ATP [cytosol] + Biotin [extracellular space] + Water [cytosol] => ADP [cytosol] + Biotin [cytosol] + proton [cytosol] + hydrogenphosphate [cytosol]
   Genes: CLV85_RS07900 or CLV85_RS06430

17. butanesulfonate transport via ABC system
   ATP [cytosol] + butanesulfonate [extracellular space] + Water [cytosol] => ADP [cytosol] + butanesulfonate [cytosol] + proton [cytosol] + hydrogenphosphate [cytosol]
   Genes: CLV85_RS07575 and CLV85_RS07565 and CLV85_RS07570

18. Benzamide transport via proton symport
   Benzamide [extracellular space] + proton [extracellular space] <=> Benzamide [cytosol] + proton [cytosol]

19. beta-glucuronidase reaction product export Benzoate
   benzoate [cytosol] => benzoate [extracellular space]

20. Calcium transport via proton antiport, irreversible
   calcium(2+) [extracellular space] + proton [cytosol] => calcium(2+) [cytosol] + proton [extracellular space]

21. cadmium transport out via ABC system, EC 3.6.3.3, 3.6.3.46
   ATP [cytosol] + Cadmium [cytosol] + Water [cytosol] => ADP [cytosol] + Cadmium [extracellular space] + proton [cytosol] + hydrogenphosphate [cytosol]
   Genes: CLV85_RS01980 or CLV85_RS01515 or CLV85_RS05385 or CLV85_RS03995 or CLV85_RS03130

22. L-cysteinylglycine transport via ABC system
   ATP [cytosol] + L-cysteinylglycine [extracellular space] + Water [cytosol] => ADP [cytosol] + L-cysteinylglycine [cytosol] + proton [cytosol] + hydrogenphosphate [cytosol]
   Genes: (CLV85_RS08650 or CLV85_RS07085) or (CLV85_RS06415 or CLV85_RS06915 or CLV85_RS10670) or (CLV85_RS09155 or CLV85_RS07080) or (CLV85_RS07065 or CLV85_RS11370 or CLV85_RS09595 or CLV85_RS02425) or (CLV85_RS10660 or CLV85_RS11390 or CLV85_RS06425 or CLV85_RS09625)

23. choline transport via proton symport, reversible
   Choline [extracellular space] + proton [extracellular space] <=> Choline [cytosol] + proton [cytosol]
   Genes: CLV85_RS12025

24. CO2 Transporter via Diffusion
   Carbon dioxide [extracellular space] <=> Carbon dioxide [cytosol]

25. cobalt transport in/out via permease (no H+)
   Co2+ [cytosol] <=> Co2+ [extracellular space]

26. cytosine transport inout via proton symporter
   cytosine [extracellular space] + proton [extracellular space] <=> cytosine [cytosol] + proton [cytosol]
   Genes: unknown gene and CLV85_RS07145

27. Deoxyribose transport via ABC system
   ATP [cytosol] + 2-deoxy-D-ribose [extracellular space] + Water [cytosol] => ADP [cytosol] + 2-deoxy-D-ribose [cytosol] + proton [cytosol] + hydrogenphosphate [cytosol]
   Genes: (CLV85_RS00345 or CLV85_RS08910 or CLV85_RS03630 or CLV85_RS10435 or CLV85_RS10430 or CLV85_RS00350 or CLV85_RS02370) and unknown genes and (CLV85_RS08920 or CLV85_RS03625 or CLV85_RS00355 or CLV85_RS02365)

28. ethanesulfonate transport via ABC system
   ATP [cytosol] + ethanesulfonate [extracellular space] + Water [cytosol] => ADP [cytosol] + ethanesulfonate [cytosol] + proton [cytosol] + hydrogenphosphate [cytosol]
   Genes: CLV85_RS07565 and CLV85_RS07570 and CLV85_RS07575

29. iron (II) transport via ABC system
   ATP [cytosol] + Fe2+ [extracellular space] + Water [cytosol] => ADP [cytosol] + Fe2+ [cytosol] + proton [cytosol] + hydrogenphosphate [cytosol]

30. iron (III) transport via ABC system, EC 3.6.3.30
   ATP [cytosol] + Fe3+ [extracellular space] + Water [cytosol] => ADP [cytosol] + Fe3+ [cytosol] + proton [cytosol] + hydrogenphosphate [cytosol]

31. iron III transport
   Fe3+ [extracellular space] => Fe3+ [cytosol]
   Genes: CLV85_RS11405 and CLV85_RS11410

32. Folate Transport via Proton Symport
   Folate [extracellular space] + proton [extracellular space] <=> Folate [cytosol] + proton [cytosol]

33. D-fructose transport via PEP:Pyr PTS
   D-Fructose [extracellular space] + Phosphoenolpyruvate [cytosol] => D-Fructose 1-phosphate [cytosol] + Pyruvate [cytosol]
   Genes: CLV85_RS10825 and CLV85_RS10375 and unknown gene and CLV85_RS10825 and CLV85_RS10825

34. Galactitol transport via PEP:Pyr PTS
   galactitol [extracellular space] + Phosphoenolpyruvate [cytosol] => Galactitol 1-phosphate [cytosol] + Pyruvate [cytosol]
   Genes: CLV85_RS10375 and unknown gene and CLV85_RS04300 and CLV85_RS04305 and CLV85_RS04310

35. D-glucosamine transport via PEP:Pyr PTS
   D-Glucosamine [extracellular space] + Phosphoenolpyruvate [cytosol] => D-Glucosamine 6-phosphate [cytosol] + Pyruvate [cytosol]
   Genes: unknown gene and CLV85_RS10375

36. D-glucose transport via ABC system, EC 3.6.3.17
   ATP [cytosol] + D-glucose [extracellular space] + Water [cytosol] => ADP [cytosol] + D-glucose [cytosol] + proton [cytosol] + hydrogenphosphate [cytosol]
   Genes: unknown gene and CLV85_RS01440 and CLV85_RS01445

37. D-glucose transport via PEP:Pyr PTS
   D-glucose [extracellular space] + Phosphoenolpyruvate [cytosol] => D-Glucose 6-phosphate [cytosol] + Pyruvate [cytosol]
   Genes: CLV85_RS10375 and unknown genes

38. L-glutamine transport via ABC system, EC 3.6.3.21
   ATP [cytosol] + L-glutamine [extracellular space] + Water [cytosol] => ADP [cytosol] + L-glutamine [cytosol] + proton [cytosol] + hydrogenphosphate [cytosol]
   Genes: CLV85_RS10620 and unknown genes

39. Glycyl-L-asparagine transport via ABC system
   ATP [cytosol] + Glycyl-L-asparagine [extracellular space] + Water [cytosol] => ADP [cytosol] + Glycyl-L-asparagine [cytosol] + proton [cytosol] + hydrogenphosphate [cytosol]
   Genes: (CLV85_RS08650 or CLV85_RS07085) or (CLV85_RS10670 or CLV85_RS06915 or CLV85_RS06415) or (CLV85_RS07080 or CLV85_RS09155) or (CLV85_RS02425 or CLV85_RS11370 or CLV85_RS09595 or CLV85_RS07065) or (CLV85_RS11390 or CLV85_RS10660 or CLV85_RS06425 or CLV85_RS09625)

40. Glycyl-L-aspartate transport via ABC system
   ATP [cytosol] + Glycyl-L-aspartate [extracellular space] + Water [cytosol] => ADP [cytosol] + Glycyl-L-aspartate [cytosol] + proton [cytosol] + hydrogenphosphate [cytosol]
   Genes: (CLV85_RS08650 or CLV85_RS07085) or (CLV85_RS06415 or CLV85_RS06915 or CLV85_RS10670) or (CLV85_RS09155 or CLV85_RS07080) or (CLV85_RS07065 or CLV85_RS09595 or CLV85_RS11370 or CLV85_RS02425) or (CLV85_RS06425 or CLV85_RS10660 or CLV85_RS11390 or CLV85_RS09625)

41. Glycine betaine transport via ABC system
   ATP [cytosol] + glycine betaine [extracellular space] + Water [cytosol] => ADP [cytosol] + glycine betaine [cytosol] + proton [cytosol] + hydrogenphosphate [cytosol]
   Genes: (CLV85_RS06105 or CLV85_RS06660) or CLV85_RS06675 or CLV85_RS06670

42. sn-Glycerol 3-phosphate transport via ABC system, EC 3.6.3.20
   ATP [cytosol] + Glycerol 3-phosphate [extracellular space] + Water [cytosol] => ADP [cytosol] + Glycerol 3-phosphate [cytosol] + proton [cytosol] + hydrogenphosphate [cytosol]
   Genes: CLV85_RS04350 or CLV85_RS04600

43. Gly-Cys ABC transporter
   ATP [cytosol] + Gly-Cys [extracellular space] + Water [cytosol] => ADP [cytosol] + Gly-Cys [cytosol] + proton [cytosol] + hydrogenphosphate [cytosol]
   Genes: (CLV85_RS08650 or CLV85_RS07085) or (CLV85_RS06915 or CLV85_RS06415 or CLV85_RS10670) or (CLV85_RS09155 or CLV85_RS07080) or (CLV85_RS09595 or CLV85_RS11370 or CLV85_RS07065 or CLV85_RS02425) or (CLV85_RS06425 or CLV85_RS11390 or CLV85_RS10660 or CLV85_RS09625)

44. Glycerol Transport via Channel
   Glycerol [cytosol] <=> Glycerol [extracellular space]
   Genes: CLV85_RS03905

45. Glycyl-L-glutamine transport via ABC system
   ATP [cytosol] + Glycyl-L-glutamine [extracellular space] + Water [cytosol] => ADP [cytosol] + Glycyl-L-glutamine [cytosol] + proton [cytosol] + hydrogenphosphate [cytosol]
   Genes: (CLV85_RS07085 or CLV85_RS08650) or (CLV85_RS10670 or CLV85_RS06415 or CLV85_RS06915) or (CLV85_RS07080 or CLV85_RS09155) or (CLV85_RS07065 or CLV85_RS09595 or CLV85_RS11370 or CLV85_RS02425) or (CLV85_RS06425 or CLV85_RS10660 or CLV85_RS11390 or CLV85_RS09625)

46. Glycyl-L-glutamate transport via ABC system
   ATP [cytosol] + Glycyl-L-glutamate [extracellular space] + Water [cytosol] => ADP [cytosol] + Glycyl-L-glutamate [cytosol] + proton [cytosol] + hydrogenphosphate [cytosol]
   Genes: (CLV85_RS07085 or CLV85_RS08650) or (CLV85_RS06915 or CLV85_RS06415 or CLV85_RS10670) or (CLV85_RS07080 or CLV85_RS09155) or (CLV85_RS02425 or CLV85_RS09595 or CLV85_RS11370 or CLV85_RS07065) or (CLV85_RS06425 or CLV85_RS10660 or CLV85_RS11390 or CLV85_RS09625)

47. Transport of Glycylleucine by the Apical Pept1 Amino Acid Transporters
   Glycylleucine [extracellular space] + proton [extracellular space] => Glycylleucine [cytosol] + proton [cytosol]
   Genes: (CLV85_RS07085 or CLV85_RS08650) or (CLV85_RS10670 or CLV85_RS06415 or CLV85_RS06915) or (CLV85_RS07080 or CLV85_RS09155) or (CLV85_RS02425 or CLV85_RS07065 or CLV85_RS09595 or CLV85_RS11370) or (CLV85_RS11390 or CLV85_RS10660 or CLV85_RS06425 or CLV85_RS09625)

48. Glycyl-L-methionine transport via ABC system
   ATP [cytosol] + Glycyl-L-methionine [extracellular space] + Water [cytosol] => ADP [cytosol] + Glycyl-L-methionine [cytosol] + proton [cytosol] + hydrogenphosphate [cytosol]
   Genes: (CLV85_RS07085 or CLV85_RS08650) or (CLV85_RS10670 or CLV85_RS06415 or CLV85_RS06915) or (CLV85_RS07080 or CLV85_RS09155) or (CLV85_RS07065 or CLV85_RS09595 or CLV85_RS11370 or CLV85_RS02425) or (CLV85_RS09625 or CLV85_RS10660 or CLV85_RS11390 or CLV85_RS06425)

49. Glycyl-L-phenylalanine transport via ABC system
   ATP [cytosol] + Glycylphenylalanine [extracellular space] + Water [cytosol] => ADP [cytosol] + Glycylphenylalanine [cytosol] + proton [cytosol] + hydrogenphosphate [cytosol]
   Genes: (CLV85_RS08650 or CLV85_RS07085) or (CLV85_RS06415 or CLV85_RS06915 or CLV85_RS10670) or (CLV85_RS07080 or CLV85_RS09155) or (CLV85_RS02425 or CLV85_RS09595 or CLV85_RS11370 or CLV85_RS07065) or (CLV85_RS09625 or CLV85_RS10660 or CLV85_RS11390 or CLV85_RS06425)

50. Glycyl-L-proline transport via ABC system
   ATP [cytosol] + Glycylproline [extracellular space] + Water [cytosol] => ADP [cytosol] + Glycylproline [cytosol] + proton [cytosol] + hydrogenphosphate [cytosol]
   Genes: (CLV85_RS07085 or CLV85_RS08650) or (CLV85_RS10670 or CLV85_RS06915 or CLV85_RS06415) or (CLV85_RS07080 or CLV85_RS09155) or (CLV85_RS02425 or CLV85_RS07065 or CLV85_RS09595 or CLV85_RS11370) or (CLV85_RS10660 or CLV85_RS11390 or CLV85_RS06425 or CLV85_RS09625)

51. Glycyl-L-tyrosine transport via ABC system
   ATP [cytosol] + Glycyl-L-tyrosine [extracellular space] + Water [cytosol] => ADP [cytosol] + Glycyl-L-tyrosine [cytosol] + proton [cytosol] + hydrogenphosphate [cytosol]
   Genes: (CLV85_RS07085 or CLV85_RS08650) or (CLV85_RS06415 or CLV85_RS06915 or CLV85_RS10670) or (CLV85_RS07080 or CLV85_RS09155) or (CLV85_RS02425 or CLV85_RS11370 or CLV85_RS09595 or CLV85_RS07065) or (CLV85_RS09625 or CLV85_RS10660 or CLV85_RS11390 or CLV85_RS06425)

52. H2O Transport via Diffusion
   Water [extracellular space] <=> Water [cytosol]

53. Heme transport via ABC system, EC 3.6.3.41
   ATP [cytosol] + Water [cytosol] + Protoheme [extracellular space] => ADP [cytosol] + proton [cytosol] + Protoheme [cytosol] + hydrogenphosphate [cytosol]

54. hexanesulfonate transport via ABC system
   ATP [cytosol] + Water [cytosol] + hexanesulfonate [extracellular space] => ADP [cytosol] + proton [cytosol] + hexanesulfonate [cytosol] + hydrogenphosphate [cytosol]
   Genes: CLV85_RS07565 and CLV85_RS07570 and CLV85_RS07575

55. Mercury (Hg+2) ABC transporter
   ATP [cytosol] + Water [cytosol] + Hg2+ [cytosol] => ADP [cytosol] + proton [cytosol] + Hg2+ [extracellular space] + hydrogenphosphate [cytosol]
   Genes: CLV85_RS01515 or CLV85_RS01980 or CLV85_RS03995 or CLV85_RS05385 or CLV85_RS03130

56. L-histidine transport via ABC system, EC 3.6.3.21
   ATP [cytosol] + Water [cytosol] + L-histidine [extracellular space] => ADP [cytosol] + proton [cytosol] + L-histidine [cytosol] + hydrogenphosphate [cytosol]
   Genes: CLV85_RS05265

57. L-isoleucine transport via ABC system
   ATP [cytosol] + Water [cytosol] + L-isoleucine [extracellular space] => ADP [cytosol] + proton [cytosol] + L-isoleucine [cytosol] + hydrogenphosphate [cytosol]
   Genes: (CLV85_RS03760 or CLV85_RS12655) or (CLV85_RS12645 or CLV85_RS03750 or CLV85_RS03745 or CLV85_RS03755) or (CLV85_RS12665 or CLV85_RS03770) or (CLV85_RS12650 or CLV85_RS03765) or (CLV85_RS12660 or CLV85_RS03775)

58. Indole-3-pyruvate decarboxylase, EC 4.1.1.43, 4.1.1.74
   proton + Indolepyruvate <=> Carbon dioxide + indol-3-ylacetaldehyde  (cytosol)
   Genes: CLV85_RS11705 or CLV85_RS07140

59. isethionate transport via ABC system
   ATP [cytosol] + Water [cytosol] + Isethionic acid [extracellular space] => ADP [cytosol] + proton [cytosol] + Isethionic acid [cytosol] + hydrogenphosphate [cytosol]
   Genes: CLV85_RS07575 and CLV85_RS07565 and CLV85_RS07570

60. L-cysteate transport via ABC system
   L-cysteate(1-) [extracellular space] + ATP [cytosol] + Water [cytosol] => L-cysteate(1-) [cytosol] + ADP [cytosol] + proton [cytosol] + hydrogenphosphate [cytosol]
   Genes: CLV85_RS07575 and CLV85_RS07565 and CLV85_RS07570

61. L-leucine transport via ABC system
   ATP [cytosol] + Water [cytosol] + L-leucine [extracellular space] => ADP [cytosol] + proton [cytosol] + L-leucine [cytosol] + hydrogenphosphate [cytosol]
   Genes: (CLV85_RS03760 or CLV85_RS12655) or (CLV85_RS03755 or CLV85_RS03745 or CLV85_RS12645 or CLV85_RS03750) or (CLV85_RS03770 or CLV85_RS12665) or (CLV85_RS03765 or CLV85_RS12650) or (CLV85_RS03775 or CLV85_RS12660)

62. L-lysine transport out via proton antiport reversible
   proton [extracellular space] + L-lysine [cytosol] <=> proton [cytosol] + L-lysine [extracellular space]
   Genes: CLV85_RS05695

63. maltohexaose transport via ABC system
   ATP [cytosol] + Water [cytosol] + Maltohexaose [extracellular space] => ADP [cytosol] + proton [cytosol] + Maltohexaose [cytosol] + hydrogenphosphate [cytosol]
   Genes: CLV85_RS09575 or CLV85_RS09580 or CLV85_RS09570

64. Maltotriose transport via ABC system, EC 3.6.3
   ATP [cytosol] + Water [cytosol] + maltotriose [extracellular space] => ADP [cytosol] + proton [cytosol] + maltotriose [cytosol] + hydrogenphosphate [cytosol]
   Genes: CLV85_RS09580 and unknown gene and CLV85_RS09575 and CLV85_RS09570

65. maltose transport via ABC system, EC 3.6.3.19
   ATP [cytosol] + Water [cytosol] + Maltose [extracellular space] => ADP [cytosol] + proton [cytosol] + Maltose [cytosol] + hydrogenphosphate [cytosol]
   Genes: (CLV85_RS01445 and CLV85_RS01440 and unknown gene) or (CLV85_RS09575 and CLV85_RS09580 and CLV85_RS09570)

66. maltose transport via PEP:Pyr PTS
   Maltose [extracellular space] + Phosphoenolpyruvate [cytosol] => Maltose 6-phosphate [cytosol] + Pyruvate [cytosol]
   Genes: unknown gene and CLV85_RS10375 and unknown genes

67. D-mannose transport via PEP:Pyr PTS
   D-Mannose [extracellular space] + Phosphoenolpyruvate [cytosol] => D-Mannose 6-phosphate [cytosol] + Pyruvate [cytosol]
   Genes: unknown genes and CLV85_RS10375 and unknown gene

68. L-methionyl-L-alanine transport via ABC system
   ATP [cytosol] + Water [cytosol] + L-methionyl-L-alanine [extracellular space] => ADP [cytosol] + proton [cytosol] + L-methionyl-L-alanine [cytosol] + hydrogenphosphate [cytosol]
   Genes: (CLV85_RS08650 or CLV85_RS07085) or (CLV85_RS10670 or CLV85_RS06415 or CLV85_RS06915) or (CLV85_RS07080 or CLV85_RS09155) or (CLV85_RS02425 or CLV85_RS09595 or CLV85_RS11370 or CLV85_RS07065) or (CLV85_RS09625 or CLV85_RS10660 or CLV85_RS11390 or CLV85_RS06425)

69. D-methionine transport via ABC system
   ATP [cytosol] + Water [cytosol] + D-Methionine [extracellular space] => ADP [cytosol] + proton [cytosol] + D-Methionine [cytosol] + hydrogenphosphate [cytosol]
   Genes: CLV85_RS06570 and unknown gene and CLV85_RS06565

70. L-methionine S-oxide transport via ABC system
   ATP [cytosol] + Water [cytosol] + L-Methionine Sulfoxide [extracellular space] => ADP [cytosol] + proton [cytosol] + L-Methionine Sulfoxide [cytosol] + hydrogenphosphate [cytosol]
   Genes: unknown gene and CLV85_RS06565 and CLV85_RS06570

71. L-methionine R-oxide transport via ABC system
   ATP [cytosol] + Water [cytosol] + L-methionine-R-sulfoxide [extracellular space] => ADP [cytosol] + proton [cytosol] + L-methionine-R-sulfoxide [cytosol] + hydrogenphosphate [cytosol]
   Genes: CLV85_RS06570 and unknown gene and CLV85_RS06565

72. L-methionine transport via ABC system
   ATP [cytosol] + Water [cytosol] + L-methionine [extracellular space] => ADP [cytosol] + proton [cytosol] + L-methionine [cytosol] + hydrogenphosphate [cytosol]
   Genes: CLV85_RS06570 and unknown gene and CLV85_RS06565

73. magnesium transport via ABC system, EC 3.6.3.2
   ATP [cytosol] + Water [cytosol] + magnesium [extracellular space] => ADP [cytosol] + proton [cytosol] + magnesium [cytosol] + hydrogenphosphate [cytosol]

74. mannitol transport via PEP:Pyr PTS
   D-Mannitol [extracellular space] + Phosphoenolpyruvate [cytosol] => D-Mannitol 1-phosphate [cytosol] + Pyruvate [cytosol]
   Genes: CLV85_RS03565 and CLV85_RS03565 and unknown gene and (CLV85_RS10475 or CLV85_RS03570) and CLV85_RS10375

75. manganese transport via ABC system, EC 3.6.3.35
   ATP [cytosol] + Water [cytosol] + Mn2+ [extracellular space] => ADP [cytosol] + proton [cytosol] + Mn2+ [cytosol] + hydrogenphosphate [cytosol]
   Genes: unknown gene and CLV85_RS09200 and CLV85_RS09195 and CLV85_RS09190

76. MOPS transport via ABC system
   ATP [cytosol] + Water [cytosol] + 3-(n-Morpholino)Propanesulfonic Acid [extracellular space] => ADP [cytosol] + proton [cytosol] + 3-(n-Morpholino)Propanesulfonic Acid [cytosol] + hydrogenphosphate [cytosol]
   Genes: CLV85_RS07570 and CLV85_RS07565 and CLV85_RS07575

77. methanesulfonate transport via ABC system (periplasm)
   ATP [cytosol] + Water [cytosol] + methanesulfonate [extracellular space] => ADP [cytosol] + proton [cytosol] + methanesulfonate [cytosol] + hydrogenphosphate [cytosol]
   Genes: CLV85_RS07570 and CLV85_RS07565 and CLV85_RS07575

78. Sodium Proton Antiporter (H:Na Is 1:1)
   proton [extracellular space] + Sodium [cytosol] <=> proton [cytosol] + Sodium [extracellular space]
   Genes: CLV85_RS04645 or (CLV85_RS06440 or CLV85_RS05330) or (unknown gene and (CLV85_RS05330 or CLV85_RS06440))

79. Transport of Ammonium ion, EC 3.2.1.18
   Ammonium [extracellular space] <=> Ammonium [cytosol]

80. O2 transport in via diffusion
   O2 [extracellular space] => O2 [cytosol]

81. Octadecanoate transport via proton symport
   proton [extracellular space] + octadecanoate (n-C18:0) [extracellular space] => proton [cytosol] + octadecanoate (n-C18:0) [cytosol]

82. Fatty Acid Transport via Diffusion
   octadecanoate (n-C18:0) [extracellular space] <=> octadecanoate (n-C18:0) [cytosol]

83. Oxalate secretion by diffusion
   oxalate(2-) [cytosol] => oxalate(2-) [extracellular space]

84. Lead (Pb+2) ABC transporter
   ATP [cytosol] + Water [cytosol] + Lead [cytosol] => ADP [cytosol] + proton [cytosol] + Lead [extracellular space] + hydrogenphosphate [cytosol]
   Genes: CLV85_RS01515 or CLV85_RS01980 or CLV85_RS03995 or CLV85_RS05385 or CLV85_RS03130

85. phosphate transport via ABC system, EC 3.6.3.27
   ATP [cytosol] + Water [cytosol] + hydrogenphosphate [extracellular space] => ADP [cytosol] + proton [cytosol] + 2 hydrogenphosphate [cytosol]
   Genes: (CLV85_RS04180 or CLV85_RS04185) and CLV85_RS04170 and CLV85_RS04175 and CLV85_RS04165

86. Pantothenate transport via ECF transporter
   ATP [cytosol] + Water [cytosol] + (R)-Pantothenate [extracellular space] => ADP [cytosol] + proton [cytosol] + hydrogenphosphate [cytosol] + (R)-Pantothenate [cytosol]

87. L-proline transport via ABC system
   ATP [cytosol] + Water [cytosol] + L-proline [extracellular space] => ADP [cytosol] + proton [cytosol] + hydrogenphosphate [cytosol] + L-proline [cytosol]
   Genes: (CLV85_RS06660 or CLV85_RS06105) or CLV85_RS06675

88. proline transporter
   Sodium [extracellular space] + L-proline [extracellular space] <=> Sodium [cytosol] + L-proline [cytosol]
   Genes: CLV85_RS05740

89. Putrescine-ABC transport, EC 3.6.3.31
   ATP [cytosol] + Water [cytosol] + Putrescine [extracellular space] => ADP [cytosol] + proton [cytosol] + hydrogenphosphate [cytosol] + Putrescine [cytosol]
   Genes: unknown gene and (CLV85_RS00505 or CLV85_RS02025) and (CLV85_RS02040 or CLV85_RS00490 or CLV85_RS00260) and (CLV85_RS00495 or CLV85_RS02035) and unknown gene and (CLV85_RS02030 or CLV85_RS00500) and unknown gene

90. riboflavin transport in via proton symport reversible
   proton [extracellular space] + Riboflavin [extracellular space] <=> proton [cytosol] + Riboflavin [cytosol]

91. L-rhamnose transport via proton symport
   proton [extracellular space] + L-Rhamnose [extracellular space] <=> proton [cytosol] + L-Rhamnose [cytosol]

92. salicin transport via PEP:Pyr PTS
   Phosphoenolpyruvate [cytosol] + Salicin [extracellular space] => Pyruvate [cytosol] + Salicin 6-phosphate [cytosol]
   Genes: unknown genes and CLV85_RS10375

93. D sorbitol transport via PEPPyr PTS
   Phosphoenolpyruvate [cytosol] + D-glucitol [extracellular space] => Pyruvate [cytosol] + D-Sorbitol 6-phosphate [cytosol]
   Genes: CLV85_RS04255 and CLV85_RS04260 and unknown genes and CLV85_RS10375

94. L-serine reversible transport via proton symport
   proton [extracellular space] + L-serine [extracellular space] <=> proton [cytosol] + L-serine [cytosol]

95. sulfate transport in via proton symport
   proton [extracellular space] + sulfate [extracellular space] <=> proton [cytosol] + sulfate [cytosol]
   Genes: CLV85_RS08110 or CLV85_RS11955

96. spermidine transport via ABC system, EC 3.6.3.31
   ATP [cytosol] + Water [cytosol] + Spermidine [extracellular space] => ADP [cytosol] + proton [cytosol] + hydrogenphosphate [cytosol] + Spermidine [cytosol]
   Genes: unknown gene and (CLV85_RS00500 or CLV85_RS02030) and unknown gene and (CLV85_RS00495 or CLV85_RS02035) and (CLV85_RS00490 or CLV85_RS02040 or CLV85_RS00260) and (CLV85_RS02025 or CLV85_RS00505) and unknown gene

97. succinate transport via proton symport
   proton [extracellular space] + Succinate [extracellular space] <=> proton [cytosol] + Succinate [cytosol]

98. sucrose transport via PEP:Pyr PTS, EC 2.7.1.69
   Phosphoenolpyruvate [cytosol] + Sucrose [extracellular space] => Pyruvate [cytosol] + Sucrose 6-phosphate [cytosol]
   Genes: unknown genes and CLV85_RS10375

99. sulfoacetate transport via ABC system
   ATP [cytosol] + Water [cytosol] + sulfoacetate [extracellular space] => ADP [cytosol] + proton [cytosol] + hydrogenphosphate [cytosol] + sulfoacetate [cytosol]
   Genes: CLV85_RS07570 and CLV85_RS07565 and CLV85_RS07575

100. sulfate transport via ABC system, EC 3.6.3.25
   ATP [cytosol] + Water [cytosol] + sulfate [extracellular space] => ADP [cytosol] + proton [cytosol] + hydrogenphosphate [cytosol] + sulfate [cytosol]
   Genes: unknown gene and CLV85_RS11120 and unknown genes

101. taurine transport via ABC system, EC 3.6.3.36
   ATP [cytosol] + Water [cytosol] + Taurine [extracellular space] => ADP [cytosol] + proton [cytosol] + hydrogenphosphate [cytosol] + Taurine [cytosol]
   Genes: CLV85_RS07575 and CLV85_RS07570 and CLV85_RS07565

102. thiamine transport via ABC system
   ATP [cytosol] + Water [cytosol] + Thiamin [extracellular space] => ADP [cytosol] + proton [cytosol] + hydrogenphosphate [cytosol] + Thiamin [cytosol]
   Genes: unknown genes and CLV85_RS11115) or (unknown gene and CLV85_RS05985 and CLV85_RS05980)

103. trehalose transport via PEP:Pyr PTS, EC 2.7.1.69
   Phosphoenolpyruvate [cytosol] + Trehalose [extracellular space] => Pyruvate [cytosol] + alpha,alpha-Trehalose 6-phosphate [cytosol]
   Genes: unknown gene and CLV85_RS10375 and unknown genes

104. thiosulfate transport via ABC system, EC 3.6.3.25
   ATP [cytosol] + Water [cytosol] + thiosulfate(2-) [extracellular space] => ADP [cytosol] + proton [cytosol] + hydrogenphosphate [cytosol] + thiosulfate(2-) [cytosol]
   Genes: CLV85_RS11120

105. L-tyrosine reversible transport via proton symport
   proton [extracellular space] + L-tyrosine [extracellular space] <=> proton [cytosol] + L-tyrosine [cytosol]

106. L-valine transport via ABC system
   ATP [cytosol] + Water [cytosol] + L-valine [extracellular space] => ADP [cytosol] + proton [cytosol] + hydrogenphosphate [cytosol] + L-valine [cytosol]
   Genes: (CLV85_RS03760 or CLV85_RS12655) or (CLV85_RS03745 or CLV85_RS12645 or CLV85_RS03750 or CLV85_RS03755) or (CLV85_RS03770 or CLV85_RS12665) or (CLV85_RS03765 or CLV85_RS12650) or (CLV85_RS12660 or CLV85_RS03775)

107. D-xylose transport via ABC system
   ATP [cytosol] + Water [cytosol] + aldehydo-D-xylose [extracellular space] => ADP [cytosol] + proton [cytosol] + hydrogenphosphate [cytosol] + aldehydo-D-xylose [cytosol]
   Genes: unknown genes and CLV85_RS09315

108. zinc transport via ABC system, EC 3.6.3.5
   ATP [cytosol] + Water [cytosol] + Zinc [extracellular space] => ADP [cytosol] + proton [cytosol] + hydrogenphosphate [cytosol] + Zinc [cytosol]
   Genes: CLV85_RS01370 and CLV85_RS01360 and CLV85_RS01365

109. Major Facilitator(MFS) TCDB:2.A.1.14.6
   Chloride [extracellular space] <=> Chloride [cytosol]

110. Copper transport via ABC system, EC 3.6.3.4
   ATP [cytosol] + Cu2+ [extracellular space] + Water [cytosol] => ADP [cytosol] + Cu2+ [cytosol] + proton [cytosol] + hydrogenphosphate [cytosol]
   Genes: CLV85_RS03995 or CLV85_RS05385 or CLV85_RS03130 or CLV85_RS01515 or CLV85_RS01980

111. Copper export via ATPase, EC 3.6.3, 3.6.3.4
   ATP [cytosol] + Cu2+ [cytosol] + Water [cytosol] => ADP [cytosol] + Cu2+ [extracellular space] + proton [cytosol] + hydrogenphosphate [cytosol]
   Genes: CLV85_RS01515 or CLV85_RS01980 or CLV85_RS03130 or CLV85_RS03995 or CLV85_RS05385

112. potassium transport via uniport reversible (facilitated diffusion)
   potassium [extracellular space] <=> potassium [cytosol]

113. potassium proton antiporter irreversible
   proton [extracellular space] + potassium [cytosol] => proton [cytosol] + potassium [extracellular space]
   Genes: CLV85_RS09335 or CLV85_RS00235 or (CLV85_RS00230 or CLV85_RS09330)

114. D-ribose transport out via ABC system
   ATP [cytosol] + Water [cytosol] + D-ribose [cytosol] => ADP [cytosol] + proton [cytosol] + hydrogenphosphate [cytosol] + D-ribose [extracellular space]
   Genes: (CLV85_RS08920 or CLV85_RS00355 or CLV85_RS02365 or CLV85_RS03625) and unknown genes and (CLV85_RS08910 or CLV85_RS00345 or CLV85_RS03630 or CLV85_RS10435 or CLV85_RS00350 or CLV85_RS10430 or CLV85_RS02370)

115. D-ribose transport via ABC system, EC 3.6.3.17
   ATP [cytosol] + Water [cytosol] + D-ribose [extracellular space] => ADP [cytosol] + proton [cytosol] + hydrogenphosphate [cytosol] + D-ribose [cytosol]
   Genes: (CLV85_RS03630 or CLV85_RS00345 or CLV85_RS08910 or CLV85_RS00350 or CLV85_RS10430 or CLV85_RS02370 or CLV85_RS10435) and unknown genes and (CLV85_RS08920 or CLV85_RS02365 or CLV85_RS00355 or CLV85_RS03625)